Lyases: carbon-nitrogen lyases (EC 4.3) in the metabolic network rhea_ORYSJ of Oryza sativa subsp. japonica (Rice)

- D-serine ammonia-lyase: pyruvate + NH4(+) <=> D-serine [generic compartment 1]. Genes: LOC4336624. EC 4.3.1.18
- phenylalanine ammonia-lyase: (E)-cinnamate + NH4(+) <=> L-phenylalanine [generic compartment 1]. Genes: B1215B07.42 or LOC_Os02g41680. EC 4.3.1.24
- L-serine ammonia-lyase: pyruvate + NH4(+) <=> L-serine [generic compartment 1]. Genes: LOC4336624. EC 4.3.1.17
- pyridoxal 5'-phosphate synthase (glutamine hydrolyzing): aldehydo-D-ribose 5-phosphate + D-glyceraldehyde 3-phosphate + L-glutamine <=> pyridoxal 5'-phosphate + H(+) + L-glutamate + phosphate + 3 H2O [generic compartment 1]. Genes: LOC4342162 or LOC_Os10g01080. EC 4.3.3.6
